Tetrahydrofolate biosynthesis in Companilactobacillus alimentarius DSM 20249

Class: Cofactor biosynthesis. Proteins placed by automatic annotation (unreviewed entries).

Sub-pathway: 5,6,7,8-tetrahydrofolate from 7,8-dihydrofolate
Step 1 of 1: dihydrofolate reductase (EC 1.5.1.3). Genes: LA20249_02445 (A0A2K9HH68)
  (6S)-5,6,7,8-tetrahydrofolate + NADP(+) = 7,8-dihydrofolate + NADPH + H(+) [RHEA:15009]
